Protein lipoylation via endogenous pathway in Candidatus Moranella endobia PCIT

Class: Protein modification. Proteins placed by automatic annotation (unreviewed entries).

Sub-pathway: protein N(6)-(lipoyl)lysine from octanoyl-[acyl-carrier-protein]
Step 1 of 2: lipoyl(octanoyl) transferase (EC 2.3.1.181). Genes: lipB (MEPCIT_140, F7XXH1)
  octanoyl-[ACP] + L-lysyl-[protein] = N(6)-octanoyl-L-lysyl-[protein] + holo-[ACP] + H(+) [RHEA:17665]
Step 2 of 2: lipoyl synthase (EC 2.8.1.8). Genes: lipA (MEPCIT_141, F7XXH2)
  [[Fe-S] cluster scaffold protein carrying a second [4Fe-4S](2+) cluster] + N(6)-octanoyl-L-lysyl-[protein] + 2 oxidized [2Fe-2S]-[ferredoxin] + 2 S-adenosyl-L-methionine + 4 H(+) = [[Fe-S] cluster scaffold protein] + N(6)-[(R)-dihydrolipoyl]-L-lysyl-[protein] + 4 Fe(3+) + 2 hydrogen sulfide + 2 5'-deoxyadenosine + 2 L-methionine + 2 reduced [2Fe-2S]-[ferredoxin] [RHEA:16585]
